Pathway: Selenocompound metabolism - Candidatus Endolissoclinum faulkneri L2
KEGG pathway thal00450
Organism: Candidatus Endolissoclinum faulkneri L2 (Prokaryotes > Bacteria > Alphaproteobacteria > Endolissoclinum)
Projected from a reference pathway through KEGG orthologs, so not all of it need apply to this organism.
Class: Metabolism > Metabolism of other amino acids

Reactions:
* L-Selenocysteine => L-Alanine + Hydrogen selenide. L-Selenocysteine + Reduced acceptor <=> Hydrogen selenide + L-Alanine + Acceptor (R03599, EC 4.4.1.16). Catalysed by cysteine desulfurase / selenocysteine lyase: sufS (A1OE_1338).
* Selenate => Adenylyl selenate. ATP + Selenate <=> Diphosphate + Adenylyl selenate (R04929, EC 2.7.7.4). Catalysed by bifunctional enzyme CysN/CysC: cysC (A1OE_1320); sulfate adenylyltransferase subunit 2: A1OE_1321.
* Selenohomocysteine => L-Selenomethionine. Selenohomocysteine + 5-Methyltetrahydropteroyltri-L-glutamate <=> L-Selenomethionine + Tetrahydropteroyltri-L-glutamate (R09365, EC 2.1.1.13). Catalysed by 5-methyltetrahydrofolate--homocysteine methyltransferase: metH (A1OE_297).
* L-Selenomethionine => Selenomethionyl-tRNA(Met). ATP + L-Selenomethionine + tRNA(Met) <=> AMP + Diphosphate + Selenomethionyl-tRNA(Met) (R04773, EC 6.1.1.10). Catalysed by methionyl-tRNA synthetase: metG (A1OE_1480).
* Selenite => Hydrogen selenide. Hydrogen selenide + 3 NADP+ + 3 H2O <=> Selenite + 3 NADPH + 5 H+ (R03596, EC 1.8.1.9). Catalysed by thioredoxin reductase (NADPH): A1OE_1302, trxB (A1OE_1455).
* Methylselenic acid => Methaneselenol. 2 NADPH + 2 H+ + Methylselenic acid <=> 2 NADP+ + 2 H2O + Methaneselenol (R09372, EC 1.8.1.9). Catalysed by thioredoxin reductase (NADPH): A1OE_1302, trxB.
